2-deoxy-D-ribose 1-phosphate degradation in Bipolaris victoriae FI3

Class: Carbohydrate degradation. Proteins placed by automatic annotation (unreviewed entries).

Sub-pathway: D-glyceraldehyde 3-phosphate and acetaldehyde from 2-deoxy-alpha-D-ribose 1-phosphate
Step 2 of 2: deoxyribose-phosphate aldolase (EC 4.1.2.4). Genes: COCVIDRAFT_20156 (W7E4M0)
  2-deoxy-D-ribose 5-phosphate = D-glyceraldehyde 3-phosphate + acetaldehyde [RHEA:12821]
